# Clade-specific metabolism > Brassicaceae > glucosinolate biosynthesis > methylthioalkylmalate isomerase heterodimer

Organism: Durio zibethinus
Source: MapMan bin assignment (PLAZA 5.0)

Clade-specific metabolism > Brassicaceae > glucosinolate biosynthesis > methylthioalkylmalate isomerase heterodimer > large subunit (2):
- Duzib151G0757
- Duzib151G1146

Clade-specific metabolism > Brassicaceae > glucosinolate biosynthesis > methylthioalkylmalate isomerase heterodimer > small subunit (1):
- Duzib052G0353

Identifier: 30.1.1.3
Parent bin: Clade-specific metabolism > Brassicaceae > glucosinolate biosynthesis
Child terms with annotated genes: Clade-specific metabolism > Brassicaceae > glucosinolate biosynthesis > methylthioalkylmalate isomerase heterodimer > large subunit (2); Clade-specific metabolism > Brassicaceae > glucosinolate biosynthesis > methylthioalkylmalate isomerase heterodimer > small subunit (1)
